Carbohydrate metabolism > starch metabolism > degradation > maltose metabolism
Chara braunii, MapMan bin assignment (PLAZA 5.0)

Identifier: 3.2.3.5
Parent bin: Carbohydrate metabolism > starch metabolism > degradation
Child terms with annotated genes: Carbohydrate metabolism > starch metabolism > degradation > maltose metabolism > cytosolic glucanotransferase (DPE2) (1); Carbohydrate metabolism > starch metabolism > degradation > maltose metabolism > cytosolic alpha-glucan phosphorylase (2)

Carbohydrate metabolism > starch metabolism > degradation > maltose metabolism > cytosolic glucanotransferase (DPE2) (1):
CBR_g6687

Carbohydrate metabolism > starch metabolism > degradation > maltose metabolism > cytosolic alpha-glucan phosphorylase (2):
CBR_g46894, CBR_g49315
